Phosphatidylinositol signaling system - Trichogramma pretiosum
KEGG pathway tpre04070
Organism: Trichogramma pretiosum (Eukaryotes > Animals > Insects > Hymenoptera)
Projected from a reference pathway through KEGG orthologs, so not all of it need apply to this organism.
Class: Environmental Information Processing > Signal transduction

## Reactions
- 1D-myo-Inositol 3-phosphate => myo-Inositol. 1D-myo-Inositol 3-phosphate + H2O <=> myo-Inositol + Orthophosphate (R01187, EC 3.1.3.25). Catalysed by myo-inositol-1(or 4)-monophosphatase: 106659140.
- myo-Inositol + CDP-diacylglycerol => 1-Phosphatidyl-D-myo-inositol. CDP-diacylglycerol + myo-Inositol <=> CMP + 1-Phosphatidyl-D-myo-inositol (R01802, EC 2.7.8.11). Catalysed by CDP-diacylglycerol--inositol 3-phosphatidyltransferase: Pis (106650913).
- 1-Phosphatidyl-D-myo-inositol => 1,2-Diacyl-sn-glycerol + Inositol 1-phosphate. 1-Phosphatidyl-D-myo-inositol + H2O <=> Inositol 1-phosphate + 1,2-Diacyl-sn-glycerol (R03332, EC 3.1.4.11). Catalysed by phosphatidylinositol phospholipase C, gamma-1: sl (106659590); phosphatidylinositol phospholipase C, beta: 106654075, 106654319, 106655917; phosphatidylinositol phospholipase C, epsilon: 106653891.
- Inositol 1-phosphate => myo-Inositol. Inositol 1-phosphate + H2O <=> myo-Inositol + Orthophosphate (R01185, EC 3.1.3.25). Catalysed by myo-inositol-1(or 4)-monophosphatase: 106659140.
- 1,2-Diacyl-sn-glycerol => Phosphatidate. ATP + 1,2-Diacyl-sn-glycerol <=> ADP + Phosphatidate (R02240, EC 2.7.1.107). Catalysed by diacylglycerol kinase (ATP): Dgkepsilon (106648394), 106648689, rdgA (106654170), 106654324, Dgk (106658610).
- Phosphatidate => CDP-diacylglycerol. CTP + Phosphatidate <=> Diphosphate + CDP-diacylglycerol (R01799, EC 2.7.7.41). Catalysed by phosphatidate cytidylyltransferase: Cds (106648445).
- 1-Phosphatidyl-D-myo-inositol => 1-Phosphatidyl-1D-myo-inositol 4-phosphate. ATP + 1-Phosphatidyl-D-myo-inositol <=> ADP + 1-Phosphatidyl-1D-myo-inositol 4-phosphate (R03361, EC 2.7.1.67). Catalysed by phosphatidylinositol 4-kinase A: Pi4KIIIalpha (106658209); phosphatidylinositol 4-kinase type 2: Pi4KIIalpha (106651567); phosphatidylinositol 4-kinase B: fwd (106656326).
- 1-Phosphatidyl-1D-myo-inositol 4-phosphate => 1-Phosphatidyl-D-myo-inositol 4,5-bisphosphate. ATP + 1-Phosphatidyl-1D-myo-inositol 4-phosphate <=> ADP + 1-Phosphatidyl-D-myo-inositol 4,5-bisphosphate (R03469, EC 2.7.1.68). Catalysed by 1-phosphatidylinositol-4-phosphate 5-kinase: PIP5K59B (106659028).
- 1-Phosphatidyl-D-myo-inositol 4,5-bisphosphate => D-myo-Inositol 1,4,5-trisphosphate + 1,2-Diacyl-sn-glycerol. 1-Phosphatidyl-D-myo-inositol 4,5-bisphosphate + H2O <=> D-myo-Inositol 1,4,5-trisphosphate + 1,2-Diacyl-sn-glycerol (R03435, EC 3.1.4.11). Catalysed by phosphatidylinositol phospholipase C, gamma-1: sl; phosphatidylinositol phospholipase C, beta: 106654075, 106654319, 106655917; phosphatidylinositol phospholipase C, epsilon: 106653891.
- D-myo-Inositol 1,4,5-trisphosphate => 1D-myo-Inositol 1,4-bisphosphate. D-myo-Inositol 1,4,5-trisphosphate + H2O <=> 1D-myo-Inositol 1,4-bisphosphate + Orthophosphate (R03394, EC 3.1.3.56). Catalysed by inositol polyphosphate 5-phosphatase INPP5A: 5PtaseI (106655212).
- 1D-myo-Inositol 1,4-bisphosphate => myo-Inositol 4-phosphate. 1D-myo-Inositol 1,3,4-trisphosphate + H2O <=> D-myo-Inositol 3,4-bisphosphate + Orthophosphate (R03427, EC 3.1.3.57). Catalysed by inositol polyphosphate 1-phosphatase: Ipp (106654473).
- myo-Inositol 4-phosphate => myo-Inositol. myo-Inositol 4-phosphate + H2O <=> myo-Inositol + Orthophosphate (R01186, EC 3.1.3.25). Catalysed by myo-inositol-1(or 4)-monophosphatase: 106659140.
- D-myo-Inositol 1,4,5-trisphosphate => 1D-myo-Inositol 1,3,4,5-tetrakisphosphate. ATP + D-myo-Inositol 1,4,5-trisphosphate <=> ADP + 1D-myo-Inositol 1,3,4,5-tetrakisphosphate (R03433, EC 2.7.1.127). Catalysed by 1D-myo-inositol-triphosphate 3-kinase: IP3K2 (106654338), IP3K1 (106655697).
- 1D-myo-Inositol 1,3,4,5-tetrakisphosphate => 1D-myo-Inositol 1,3,4-trisphosphate. 1D-myo-Inositol 1,3,4,5-tetrakisphosphate + H2O <=> 1D-myo-Inositol 1,3,4-trisphosphate + Orthophosphate (R03430, EC 3.1.3.56). Catalysed by inositol polyphosphate 5-phosphatase INPP5A: 5PtaseI.
- 1D-myo-Inositol 1,3,4-trisphosphate => D-myo-Inositol 3,4-bisphosphate. 1D-myo-Inositol 1,4-bisphosphate + H2O <=> myo-Inositol 4-phosphate + Orthophosphate (R03393, EC 3.1.3.57). Catalysed by inositol polyphosphate 1-phosphatase: Ipp.
- 1D-myo-Inositol 1,3,4-trisphosphate => 1D-myo-Inositol 1,3,4,6-tetrakisphosphate. ATP + 1D-myo-Inositol 1,3,4-trisphosphate <=> ADP + 1D-myo-Inositol 1,3,4,6-tetrakisphosphate (R03429, EC 2.7.1.159). Catalysed by inositol-1,3,4-trisphosphate 5/6-kinase / inositol-tetrakisphosphate 1-kinase: 106658451.
- 1D-myo-Inositol 1,3,4,6-tetrakisphosphate => 1D-myo-Inositol 1,3,4,5,6-pentakisphosphate. ATP + 1D-myo-Inositol 1,3,4,6-tetrakisphosphate <=> ADP + 1D-myo-Inositol 1,3,4,5,6-pentakisphosphate (R03478, EC 2.7.1.140). Catalysed by inositol-polyphosphate multikinase: Ipk2 (106659782).
- 1D-myo-Inositol 1,3,4,5,6-pentakisphosphate => Phytic acid. Phytic acid + ADP <=> 1D-myo-Inositol 1,3,4,5,6-pentakisphosphate + ATP (R05202, EC 2.7.1.158). Catalysed by inositol-pentakisphosphate 2-kinase: Ipk1 (106649744).
- Phytic acid => 1-Diphosinositol pentakisphosphate. ATP + Phytic acid <=> ADP + 1-Diphosinositol pentakisphosphate (R05799, EC 2.7.4.24). Catalysed by inositol-hexakisphosphate/diphosphoinositol-pentakisphosphate 1-kinase: l(1)G0196 (106656193).
- 1-Diphosinositol pentakisphosphate => 1D-myo-Inositol 1,5-bis(diphosphate) 2,3,4,6-tetrakisphosphate. ATP + 1-Diphosinositol pentakisphosphate <=> ADP + 1D-myo-Inositol 1,5-bis(diphosphate) 2,3,4,6-tetrakisphosphate (R10548, EC 2.7.4.21). Catalysed by inositol-hexakisphosphate 5-kinase: Ip6k (106649844).
- Phytic acid => 5-PP-InsP5. ATP + Phytic acid <=> ADP + 5-PP-InsP5 (R09087, EC 2.7.4.21). Catalysed by inositol-hexakisphosphate 5-kinase: Ip6k.
- 5-PP-InsP5 => 1D-myo-Inositol 1,5-bis(diphosphate) 2,3,4,6-tetrakisphosphate. ATP + 5-PP-InsP5 <=> ADP + 1D-myo-Inositol 1,5-bis(diphosphate) 2,3,4,6-tetrakisphosphate (R08964, EC 2.7.4.24). Catalysed by inositol-hexakisphosphate/diphosphoinositol-pentakisphosphate 1-kinase: l(1)G0196.
- 1D-myo-Inositol 1,3,4,5-tetrakisphosphate => 1D-myo-Inositol 1,3,4,5,6-pentakisphosphate. ATP + 1D-myo-Inositol 1,3,4,5-tetrakisphosphate <=> ADP + 1D-myo-Inositol 1,3,4,5,6-pentakisphosphate (R10953, EC 2.7.1.151). Catalysed by inositol-polyphosphate multikinase: Ipk2.
- D-myo-Inositol 1,4,5-trisphosphate => 1D-myo-Inositol 1,4,5,6-tetrakisphosphate. ATP + D-myo-Inositol 1,4,5-trisphosphate <=> ADP + 1D-myo-Inositol 1,4,5,6-tetrakisphosphate (R05800, EC 2.7.1.151). Catalysed by inositol-polyphosphate multikinase: Ipk2.
- 1D-myo-Inositol 1,4,5,6-tetrakisphosphate => 1D-myo-Inositol 1,3,4,5,6-pentakisphosphate. ATP + 1D-myo-Inositol 1,4,5,6-tetrakisphosphate <=> ADP + 1D-myo-Inositol 1,3,4,5,6-pentakisphosphate (R05801, EC 2.7.1.151). Catalysed by inositol-polyphosphate multikinase: Ipk2.
- 1-Phosphatidyl-D-myo-inositol 4,5-bisphosphate => 1-Phosphatidyl-1D-myo-inositol 4-phosphate. 1-Phosphatidyl-D-myo-inositol 4,5-bisphosphate + H2O <=> 1-Phosphatidyl-1D-myo-inositol 4-phosphate + Orthophosphate (R04404, EC 3.1.3.36). Catalysed by inositol polyphosphate 5-phosphatase INPP5B/F: Ocrl (106654934); inositol polyphosphate 5-phosphatase INPP5E: INPP5E (106653305); synaptojanin: Synj (106650724).
- 1-Phosphatidyl-1D-myo-inositol 4-phosphate => 1-Phosphatidyl-1D-myo-inositol 3,4-bisphosphate. ATP + 1-Phosphatidyl-1D-myo-inositol 4-phosphate <=> ADP + 1-Phosphatidyl-1D-myo-inositol 3,4-bisphosphate (R05795, EC 2.7.1.154). Catalysed by phosphatidylinositol-4-phosphate 3-kinase: Pi3K68D (106659349).
- 1-Phosphatidyl-1D-myo-inositol 3-phosphate => 1-Phosphatidyl-D-myo-inositol. 1-Phosphatidyl-1D-myo-inositol 3-phosphate + H2O <=> 1-Phosphatidyl-D-myo-inositol + Orthophosphate (R03363, EC 3.1.3.67). Catalysed by phosphatidylinositol-3,4,5-trisphosphate 3-phosphatase and dual-specificity protein phosphatase PTEN: Pten (106650074).
- 1-Phosphatidyl-D-myo-inositol => 1-Phosphatidyl-1D-myo-inositol 3-phosphate. ATP + 1-Phosphatidyl-D-myo-inositol <=> ADP + 1-Phosphatidyl-1D-myo-inositol 3-phosphate (R03362, EC 2.7.1.137, 2.7.1.154). Catalysed by phosphatidylinositol 3-kinase: Pi3K59F (106654946); phosphatidylinositol-4-phosphate 3-kinase: Pi3K68D.
- 1-Phosphatidyl-1D-myo-inositol 3-phosphate => 1-Phosphatidyl-1D-myo-inositol 3,5-bisphosphate. ATP + 1-Phosphatidyl-1D-myo-inositol 3-phosphate <=> ADP + 1-Phosphatidyl-1D-myo-inositol 3,5-bisphosphate (R05802, EC 2.7.1.150). Catalysed by 1-phosphatidylinositol-3-phosphate 5-kinase: fab1 (106652806).
- 1-Phosphatidyl-1D-myo-inositol 3,5-bisphosphate => 1-Phosphatidyl-1D-myo-inositol 5-phosphate. 1-Phosphatidyl-1D-myo-inositol 3,5-bisphosphate + H2O <=> 1-Phosphatidyl-1D-myo-inositol 5-phosphate + Orthophosphate (R10928, EC 3.1.3.95). Catalysed by myotubularin-related protein 1/2: mtm (106655585); myotubularin-related protein 3/4: 106654902; myotubularin-related protein 6/7/8: Mtmr6 (106657695); myotubularin-related protein 14: EDTP (106657851).
- 1-Phosphatidyl-1D-myo-inositol 5-phosphate => 1-Phosphatidyl-D-myo-inositol 4,5-bisphosphate. ATP + 1-Phosphatidyl-1D-myo-inositol 5-phosphate <=> ADP + 1-Phosphatidyl-D-myo-inositol 4,5-bisphosphate (R05803, EC 2.7.1.149). Catalysed by 1-phosphatidylinositol-5-phosphate 4-kinase: PIP4K (106648276).
- 1-Phosphatidyl-D-myo-inositol 4,5-bisphosphate => Phosphatidylinositol-3,4,5-trisphosphate. ATP + 1-Phosphatidyl-D-myo-inositol 4,5-bisphosphate <=> ADP + Phosphatidylinositol-3,4,5-trisphosphate (R04545, EC 2.7.1.153). Catalysed by phosphatidylinositol-4,5-bisphosphate 3-kinase catalytic subunit alpha/beta/delta: Pi3K92E (106653702).
- Phosphatidylinositol-3,4,5-trisphosphate => 1-Phosphatidyl-D-myo-inositol 4,5-bisphosphate. Phosphatidylinositol-3,4,5-trisphosphate + H2O <=> 1-Phosphatidyl-D-myo-inositol 4,5-bisphosphate + Orthophosphate (R04513, EC 3.1.3.67). Catalysed by phosphatidylinositol-3,4,5-trisphosphate 3-phosphatase and dual-specificity protein phosphatase PTEN: Pten.
- 1-Phosphatidyl-D-myo-inositol 4,5-bisphosphate => 1-Phosphatidyl-1D-myo-inositol 5-phosphate. 1-Phosphatidyl-D-myo-inositol 4,5-bisphosphate + H2O <=> 1-Phosphatidyl-1D-myo-inositol 5-phosphate + Orthophosphate (R08981, EC 3.1.3.78). Catalysed by phosphatidylinositol-4,5-bisphosphate 4-phosphatase: 106649016.
- Phosphatidylinositol-3,4,5-trisphosphate => 1-Phosphatidyl-1D-myo-inositol 3,4-bisphosphate. Phosphatidylinositol-3,4,5-trisphosphate + H2O <=> 1-Phosphatidyl-1D-myo-inositol 3,4-bisphosphate + Orthophosphate (R09827, EC 3.1.3.36). Catalysed by inositol polyphosphate 5-phosphatase INPP5B/F: Ocrl; inositol polyphosphate 5-phosphatase INPP5E: INPP5E; synaptojanin: Synj.
- 1-Phosphatidyl-1D-myo-inositol 4-phosphate => 1,2-Diacyl-sn-glycerol + 1D-myo-Inositol 1,4-bisphosphate. 1-Phosphatidyl-1D-myo-inositol 4-phosphate + H2O <=> 1D-myo-Inositol 1,4-bisphosphate + 1,2-Diacyl-sn-glycerol (R10952, EC 3.1.4.11). Catalysed by phosphatidylinositol phospholipase C, gamma-1: sl; phosphatidylinositol phospholipase C, beta: 106654075, 106654319, 106655917; phosphatidylinositol phospholipase C, epsilon: 106653891.
- 1-Phosphatidyl-1D-myo-inositol 4-phosphate => 1-Phosphatidyl-D-myo-inositol. 1-Phosphatidyl-1D-myo-inositol 4-phosphate + H2O <=> 1-Phosphatidyl-D-myo-inositol + Orthophosphate (R11680, EC 3.1.3.-). Catalysed by phosphatidylinositol 4-phosphatase: Sac1 (106657027); phosphatidylinositol 4-phosphatase: sp3 (106659136).
- 1-Phosphatidyl-D-myo-inositol => 1-Phosphatidyl-1D-myo-inositol 5-phosphate. ATP + 1-Phosphatidyl-D-myo-inositol <=> ADP + 1-Phosphatidyl-1D-myo-inositol 5-phosphate (R10951, EC 2.7.1.150). Catalysed by 1-phosphatidylinositol-3-phosphate 5-kinase: fab1.

## Other genes on the map
- Itpr (106659907): inositol 1,4,5-trisphosphate receptor [K04958]
- Pkc53E (106650510): protein kinase C, brain isozyme isoform X1 [K02677; EC 2.7.11.13]
- 106659299: calmodulin isoform X2 [K02183]
- 106650908: calmodulin-like isoform X1 [K02183]
- 106657562: calmodulin-like protein 4 [K02183]
